Glyoxylate cycle in Sclerotinia borealis F-4128

Class: Carbohydrate metabolism. Proteins placed by automatic annotation (unreviewed entries).

Sub-pathway: (S)-malate from isocitrate
Step 2 of 2: malate synthase (EC 2.3.3.9). Genes: SBOR_10123 (W9BY18)
  glyoxylate + acetyl-CoA + H2O = (S)-malate + CoA + H(+) [RHEA:18181]
